1,4-dihydroxy-2-naphthoate biosynthesis in Epidermidibacterium keratini

Class: Quinol/quinone metabolism. Proteins placed by automatic annotation (unreviewed entries).

Sub-pathway: 1,4-dihydroxy-2-naphthoate from chorismate
Step 2 of 7: 2-succinyl-5-enolpyruvyl-6-hydroxy-3-cyclohexene-1-carboxylic-acid synthase (EC 2.2.1.9). Genes: menD (EK0264_05370, A0A7L4YTH9)
  isochorismate + 2-oxoglutarate + H(+) = 5-enolpyruvoyl-6-hydroxy-2-succinyl-cyclohex-3-ene-1-carboxylate + CO2 [RHEA:25593]
Step 6 of 7: 1,4-dihydroxy-2-naphthoyl-CoA synthase (EC 4.1.3.36). Genes: menB (EK0264_05380, A0A7L4YKH4), menB (EK0264_06005, A0A7L4YLF4)
  2-succinylbenzoyl-CoA + H(+) = 1,4-dihydroxy-2-naphthoyl-CoA + H2O [RHEA:26562]
